Pathway: Selenocompound metabolism - Flavobacterium oryzagri
KEGG pathway flk00450
Organism: Flavobacterium oryzagri (Prokaryotes > Bacteria > Bacteroidota > Flavobacterium)
The steps and any description are KEGG's general ones. This genome's genes are matched to them by orthology.
Only part of this genome's gene assignments is listed here.
Class: Metabolism > Metabolism of other amino acids

Reactions:
Selenate => Adenylyl selenate. ATP + Selenate <=> Diphosphate + Adenylyl selenate (R04929, EC 2.7.7.4). Catalysed by sulfate adenylyltransferase subunit 2: cysD (SCB73_09345).
